Organism: Pontixanthobacter aquaemixtae. Proteins placed by automatic annotation (unreviewed entries).

Sub-pathway: glutaryl-CoA from L-lysine
Step 6 of 6: dihydrolipoyllysine-residue succinyltransferase (EC 2.3.1.61). Genes: odhB (GRI41_07225, A0A844ZV06)
  N(6)-[(R)-dihydrolipoyl]-L-lysyl-[protein] + succinyl-CoA = N(6)-[(R)-S(8)-succinyldihydrolipoyl]-L-lysyl-[protein] + CoA [RHEA:15213]

Pathway: L-lysine degradation via saccharopine pathway (amino-acid degradation) in Pontixanthobacter aquaemixtae.
